Protein lipoylation via endogenous pathway in Flavobacterium silvisoli

Class: Protein modification. Proteins placed by automatic annotation (unreviewed entries).

Sub-pathway: protein N(6)-(lipoyl)lysine from octanoyl-[acyl-carrier-protein]
Step 1 of 2: lipoyl(octanoyl) transferase (EC 2.3.1.181). Genes: lipB (EZL74_11315, A0A4Q9YRD6)
  octanoyl-[ACP] + L-lysyl-[protein] = N(6)-octanoyl-L-lysyl-[protein] + holo-[ACP] + H(+) [RHEA:17665]
Step 2 of 2: lipoyl synthase (EC 2.8.1.8). Genes: lipA (EZL74_05925, A0A4Q9Z1L9)
  [[Fe-S] cluster scaffold protein carrying a second [4Fe-4S](2+) cluster] + N(6)-octanoyl-L-lysyl-[protein] + 2 oxidized [2Fe-2S]-[ferredoxin] + 2 S-adenosyl-L-methionine + 4 H(+) = [[Fe-S] cluster scaffold protein] + N(6)-[(R)-dihydrolipoyl]-L-lysyl-[protein] + 4 Fe(3+) + 2 hydrogen sulfide + 2 5'-deoxyadenosine + 2 L-methionine + 2 reduced [2Fe-2S]-[ferredoxin] [RHEA:16585]
